Organism: Nothobranchius furzeri. Proteins placed by automatic annotation (unreviewed entries).

Sub-pathway: sn-glycerol 3-phosphate from glycerol
Step 1 of 1: glycerol kinase (EC 2.7.1.30). Genes: LOC107377249 (A0A8C6KTD6), LOC107382751 (A0A8C6L6J1)
  glycerol + ATP = sn-glycerol 3-phosphate + ADP + H(+) [RHEA:21644]

Not placed at a step:
Other members. Genes: GK5 (A0A1A8AC09), LOC107382751 (A0A1A8AC64), LOC107377249 (A0A8C6KPP8)

Pathway: glycerol degradation via glycerol kinase pathway (polyol metabolism) in Nothobranchius furzeri.
